A KEGG organism pathway
Organism: Staphylococcus condimenti (Prokaryotes > Bacteria > Bacilli > Staphylococcus)
Derived from the reference map by orthology, which does not show that the pathway is active here.

[Reaction sequence 1]
1. Pyruvate => (S)-2-Acetolactate. (S)-2-Acetolactate + CO2 <=> 2 Pyruvate (R00226, EC 2.2.1.6). Catalysed by acetolactate synthase I/II/III large subunit: A4G25_12395; acetolactate synthase I/III small subunit: A4G25_12390.
2. (S)-2-Acetolactate <=> 3-Hydroxy-3-methyl-2-oxobutanoic acid (R05071, EC 1.1.1.86). Catalysed by ketol-acid reductoisomerase: A4G25_12385.
3. 3-Hydroxy-3-methyl-2-oxobutanoic acid <=> (R)-2,3-Dihydroxy-3-methylbutanoate. (R)-2,3-Dihydroxy-3-methylbutanoate + NADP+ <=> 3-Hydroxy-3-methyl-2-oxobutanoic acid + NADPH + H+ (R04440, EC 1.1.1.86). Catalysed by ketol-acid reductoisomerase: A4G25_12385.
Alternative to steps 2-3: (S)-2-Acetolactate => (R)-2,3-Dihydroxy-3-methylbutanoate. (R)-2,3-Dihydroxy-3-methylbutanoate + NADP+ <=> (S)-2-Acetolactate + NADPH + H+ (R04439, EC 1.1.1.86). Catalysed by ketol-acid reductoisomerase: A4G25_12385.
4. (R)-2,3-Dihydroxy-3-methylbutanoate => 3-Methyl-2-oxobutanoic acid. (R)-2,3-Dihydroxy-3-methylbutanoate <=> 3-Methyl-2-oxobutanoic acid + H2O (R04441, EC 4.2.1.9). Catalysed by dihydroxy-acid dehydratase: A4G25_12400.
5. 3-Methyl-2-oxobutanoic acid => L-Valine. L-Valine + 2-Oxoglutarate <=> 3-Methyl-2-oxobutanoic acid + L-Glutamate (R01214, EC 2.6.1.42). Catalysed by branched-chain amino acid aminotransferase: A4G25_06605.
6. New starting compound: 2-Oxobutanoate => (S)-2-Aceto-2-hydroxybutanoate. Pyruvate + 2-Oxobutanoate <=> (S)-2-Aceto-2-hydroxybutanoate + CO2 (R08648, EC 2.2.1.6). Catalysed by acetolactate synthase I/II/III large subunit: A4G25_12395; acetolactate synthase I/III small subunit: A4G25_12390.
7. (S)-2-Aceto-2-hydroxybutanoate <=> (R)-3-Hydroxy-3-methyl-2-oxopentanoate (R05069, EC 1.1.1.86). Catalysed by ketol-acid reductoisomerase: A4G25_12385.
8. (R)-3-Hydroxy-3-methyl-2-oxopentanoate <=> (R)-2,3-Dihydroxy-3-methylpentanoate. (R)-2,3-Dihydroxy-3-methylpentanoate + NADP+ <=> (R)-3-Hydroxy-3-methyl-2-oxopentanoate + NADPH + H+ (R05068, EC 1.1.1.86). Catalysed by ketol-acid reductoisomerase: A4G25_12385.
9. (R)-2,3-Dihydroxy-3-methylpentanoate => (S)-3-Methyl-2-oxopentanoic acid. (R)-2,3-Dihydroxy-3-methylpentanoate <=> (S)-3-Methyl-2-oxopentanoic acid + H2O (R05070, EC 4.2.1.9). Catalysed by dihydroxy-acid dehydratase: A4G25_12400.
10. (S)-3-Methyl-2-oxopentanoic acid => L-Isoleucine. L-Isoleucine + 2-Oxoglutarate <=> (S)-3-Methyl-2-oxopentanoic acid + L-Glutamate (R02199, EC 2.6.1.42). Catalysed by branched-chain amino acid aminotransferase: A4G25_06605.

[Reaction sequence 2]
1. 3-Methyl-2-oxobutanoic acid + Acetyl-CoA => alpha-Isopropylmalate. alpha-Isopropylmalate + CoA <=> Acetyl-CoA + 3-Methyl-2-oxobutanoic acid + H2O (R01213, EC 2.3.3.13). Catalysed by 2-isopropylmalate synthase: A4G25_12380.
2. alpha-Isopropylmalate <=> (2R,3S)-3-Isopropylmalate. alpha-Isopropylmalate <=> 2-Isopropylmaleate + H2O (R03968, EC 4.2.1.33). Catalysed by 3-isopropylmalate/(R)-2-methylmalate dehydratase large subunit: A4G25_12370; 3-isopropylmalate/(R)-2-methylmalate dehydratase small subunit: leuD (A4G25_12365). Then: (2R,3S)-3-Isopropylmalate <=> 2-Isopropylmaleate + H2O (R04001, EC 4.2.1.33). Catalysed by 3-isopropylmalate/(R)-2-methylmalate dehydratase large subunit: A4G25_12370; 3-isopropylmalate/(R)-2-methylmalate dehydratase small subunit: leuD.
3. (2R,3S)-3-Isopropylmalate => 4-Methyl-2-oxopentanoate. (2R,3S)-3-Isopropylmalate + NAD+ <=> (2S)-2-Isopropyl-3-oxosuccinate + NADH + H+ (R04426, EC 1.1.1.85). Catalysed by 3-isopropylmalate dehydrogenase: A4G25_12375. Then: 4-Methyl-2-oxopentanoate + CO2 <=> (2S)-2-Isopropyl-3-oxosuccinate (R01652). Non-enzymatic.

[Reaction sequence 3 (genes listed for only part of it)]
1. Pyruvate => (R)-2-Methylmalate. Reaction R07399. No gene is listed for this step.
2. (R)-2-Methylmalate => 2-Methylmaleate. (R)-2-Methylmalate <=> 2-Methylmaleate + H2O (R03896, EC 4.2.1.35). Catalysed by 3-isopropylmalate/(R)-2-methylmalate dehydratase large subunit: A4G25_12370; 3-isopropylmalate/(R)-2-methylmalate dehydratase small subunit: leuD.
3. 2-Methylmaleate => D-erythro-3-Methylmalate. 2-Methylmaleate + H2O <=> D-erythro-3-Methylmalate (R03898, EC 4.2.1.35). Catalysed by 3-isopropylmalate/(R)-2-methylmalate dehydratase large subunit: A4G25_12370; 3-isopropylmalate/(R)-2-methylmalate dehydratase small subunit: leuD.
4. D-erythro-3-Methylmalate => 2-Oxobutanoate. 2-Oxobutanoate + CO2 + NADH + H+ <=> D-erythro-3-Methylmalate + NAD+ (R00994, EC 1.1.1.85). Catalysed by 3-isopropylmalate dehydrogenase: A4G25_12375.

[Further reactions]
L-Threonine => 2-Oxobutanoate. L-Threonine <=> 2-Oxobutanoate + Ammonia (R00996, EC 4.3.1.19). Catalysed by threonine dehydratase: A4G25_12360.
L-Leucine <=> 4-Methyl-2-oxopentanoate. L-Leucine + 2-Oxoglutarate <=> 4-Methyl-2-oxopentanoate + L-Glutamate (R01090, EC 2.6.1.42). Catalysed by branched-chain amino acid aminotransferase: A4G25_06605.

The pathway described above: Valine, leucine and isoleucine biosynthesis - Staphylococcus condimenti
KEGG pathway scv00290
Class: Metabolism > Amino acid metabolism

[Modules complete in this genome]
Valine/isoleucine biosynthesis, pyruvate => valine / 2-oxobutanoate => isoleucine (M00019)
Isoleucine biosynthesis, threonine => 2-oxobutanoate => isoleucine (M00570)
Leucine biosynthesis, 2-oxoisovalerate => 2-oxoisocaproate (M00432)
